quercetin sulfate biosynthesis

Organism: Zea mays CML52
Source: MaizeGDB_E2P2_CML52 E2P2 pathway table (computationally predicted pathway/genome database)

Identifier: PWY-6199
Synonyms: quercetin sulphate biosynthesis
Pathway class: Flavonol Biosynthesis
Linked pathways: quercetin -> flavonol biosynthesis -> quercetin glycoside biosynthesis (Arabidopsis) -> methylquercetin biosynthesis
Evidence in the reference record: experimental
References: PMID 17095238, 1309801, 1741382, 16666908

Summary (from the reference record of this pathway):
Flavonoids are a class of plant secondary metabolites widely distributed in the plant kingdom. Over 10,000 flavonoids have been described in the literature [PMID 17587669]. They display important functions as attractants for pollinators, protective agents against UV light and various pathogens, antibiotics, and signal molecules involved in symbiosis with Rhizobia. Apart from their biological functions, they are also known for their antioxidant and anticancer and other bioactivities in humans. Flavonoids are usually found as water-soluble glycosides. However, the occurrence of methoxylated, acylated or sulfated derivatives of flavonoids have also been reported in plants. The presence of over 80 different flavonoids sulfates has been reported from various plant species. Enzymatic sulfonation of flavonoids is catalyzed by a family of sulfotransferases (STs) that transfer the sulfonate group of 3'-phosphoadenylyl-sulfate to the hydroxyl group of a flavonoid to produce a sulfate flavonoid ester.

Reaction steps:
1. quercetin + 3'-phosphoadenylyl-sulfate => H+ + adenosine 3',5'-bisphosphate + quercetin 3-sulfate (EC 2.8.2.25; FLAVONOL-3-SULFOTRANSFERASE-RXN)
   enzyme: flavonol 3-sulfotransferase, encoded by Zm00019ab118820, Zm00019ab134330, Zm00019ab314970
2. quercetin 3-sulfate + 3'-phosphoadenylyl-sulfate => adenosine 3',5'-bisphosphate + H+ + quercetin-3,3'-bissulfate (EC 2.8.2.26; 2.8.2.26-RXN)
   no enzyme is linked to this step in the database
3. quercetin-3,3'-bissulfate + 3'-phosphoadenylyl-sulfate => adenosine 3',5'-bisphosphate + quercetin 3,3',7-trissulfate (EC 2.8.2.28; 2.8.2.28-RXN)
   no enzyme is linked to this step in the database
4. quercetin 3,3',7-trissulfate + 3'-phosphoadenylyl-sulfate => adenosine 3',5'-bisphosphate + H+ + quercetin 3, 3', 4', 7-tetrasulfate (RXN-10132)
   no enzyme is linked to this step in the database
5. quercetin 3-sulfate + 3'-phosphoadenylyl-sulfate => adenosine 3',5'-bisphosphate + H+ + quercetin-3,4'-bissulfate (EC 2.8.2.27; 2.8.2.27-RXN)
   no enzyme is linked to this step in the database
   follows step 1
6. quercetin-3,4'-bissulfate + 3'-phosphoadenylyl-sulfate => adenosine 3',5'-bisphosphate + quercetin 3, 4', 7-trisulfate (RXN-10130)
   no enzyme is linked to this step in the database
7. quercetin 3, 4', 7-trisulfate + 3'-phosphoadenylyl-sulfate => adenosine 3',5'-bisphosphate + H+ + quercetin 3, 3', 4', 7-tetrasulfate (RXN-10131)
   no enzyme is linked to this step in the database
8. S-adenosyl-L-methionine + quercetin => H+ + isorhamnetin + S-adenosyl-L-homocysteine (EC 2.1.1.42; RXN-8262)
   no enzyme is linked to this step in the database
9. isorhamnetin + 3'-phosphoadenylyl-sulfate => adenosine 3',5'-bisphosphate + H+ + isorhamnetin 3-sulfate (RXN-10138)
   no enzyme is linked to this step in the database
10. isorhamnetin 3-sulfate + 3'-phosphoadenylyl-sulfate => H+ + adenosine 3',5'-bisphosphate + isorhamnetin 3, 4'-bisulfate (RXN-10244)
   no enzyme is linked to this step in the database

Genes (3): Zm00019ab118820, Zm00019ab134330, Zm00019ab314970
